Organism: Exilibacterium tricleocarpae. Proteins placed by automatic annotation (unreviewed entries).

Sub-pathway: pyridoxal 5'-phosphate from pyridoxine 5'-phosphate
Step 1 of 1: pyridoxal 5'-phosphate synthase (EC 1.4.3.5). Genes: pdxH (FKG94_11575, A0A545TQK3)
  pyridoxine 5'-phosphate + O2 = pyridoxal 5'-phosphate + H2O2 [RHEA:15149]
  pyridoxamine 5'-phosphate + O2 + H2O = pyridoxal 5'-phosphate + H2O2 + NH4(+) [RHEA:15817]

Pathway: pyridoxal 5'-phosphate salvage (cofactor metabolism) in Exilibacterium tricleocarpae.
